Organism: Microbotryum intermedium. Proteins placed by automatic annotation (unreviewed entries).

Sub-pathway: 2-oxobutanoate from L-threonine
Step 1 of 1: threonine ammonia-lyase (EC 4.3.1.19). Genes: BQ2448_1043 (A0A238FA66)
  L-threonine = 2-oxobutanoate + NH4(+) [RHEA:22108]

Sub-pathway: L-isoleucine from 2-oxobutanoate
Step 1 of 4: acetolactate synthase (EC 2.2.1.6). Genes: BQ2448_2516 (A0A238FEI9)
  2 pyruvate + H(+) = (2S)-2-acetolactate + CO2 [RHEA:25249]
Step 3 of 4: dihydroxy-acid dehydratase (EC 4.2.1.9). Genes: BQ2448_2609 (A0A238FA05)
  (2R,3R)-2,3-dihydroxy-3-methylpentanoate = (S)-3-methyl-2-oxopentanoate + H2O [RHEA:27694]
  (2R)-2,3-dihydroxy-3-methylbutanoate = 3-methyl-2-oxobutanoate + H2O [RHEA:24809]

Not placed at a step:
Other members. Genes: BQ2448_1871 (A0A238FBE0), BQ2448_6378 (A0A238FRU9)

Pathway: L-isoleucine biosynthesis (amino-acid biosynthesis) in Microbotryum intermedium.
